Organism: Petunia axillaris
Source: MapMan bin assignment (PLAZA 5.0)

Genes assigned to this bin (1):
- Peaxi162Scf00563g00417

MapMan bin: Protein homeostasis > autophagy > initiation complex > multifunctional scaffold component ATG11
Identifier: 19.3.1.3
Parent bin: Protein homeostasis > autophagy > initiation complex
